Organism: Solanum lycopersicum
Source: MapMan bin assignment (PLAZA 5.0)

Genes assigned to this bin (3):
- Solyc00g500068.1
- Solyc00g500021.1
- Solyc10g045230.1

MapMan bin: Photosynthesis > photophosphorylation > photosystem II > PS-II complex > reaction center complex > cytochrome b559 heterodimer > component alpha/PsbE
Identifier: 1.1.1.2.1.5.1
Parent bin: Photosynthesis > photophosphorylation > photosystem II > PS-II complex > reaction center complex > cytochrome b559 heterodimer
